Pathway: D-Amino acid metabolism - Gymnogyps californianus (California condor)
KEGG pathway gcl00470
Organism: Gymnogyps californianus (California condor) (Eukaryotes > Animals > Birds > Accipitriformes)
Derived from the reference map by orthology, which does not show that the pathway is active here.
Class: Metabolism > Metabolism of other amino acids

## Reactions
  cis-4-Hydroxy-D-proline => 1-Pyrroline-4-hydroxy-2-carboxylate. cis-4-Hydroxy-D-proline + Oxygen <=> 1-Pyrroline-4-hydroxy-2-carboxylate + Hydrogen peroxide (R04221, EC 1.4.3.3). Catalysed by D-amino-acid oxidase: DAO (127022949).
  D-Ornithine => 5-Amino-2-oxopentanoic acid. D-Ornithine + H2O + Oxygen <=> 5-Amino-2-oxopentanoic acid + Ammonia + Hydrogen peroxide (R02457, EC 1.4.3.3). Catalysed by D-amino-acid oxidase: DAO.
  D-Arginine => 5-Guanidino-2-oxopentanoate. D-Arginine + H2O + Oxygen <=> 5-Guanidino-2-oxopentanoate + Ammonia + Hydrogen peroxide (R02923, EC 1.4.3.3). Catalysed by D-amino-acid oxidase: DAO.
  D-Aspartate => Oxaloacetate. D-Aspartate + H2O + Oxygen <=> Oxaloacetate + Ammonia + Hydrogen peroxide (R00359, EC 1.4.3.1). Catalysed by D-aspartate oxidase: DDO (127014735).
  D-Glutamine => D-Glutamate. D-Glutamine + H2O <=> D-Glutamate + Ammonia (R01579, EC 3.5.1.2). Catalysed by glutaminase: GLS (127018117).
  D-Glutamate => 5-Oxo-D-proline. D-Glutamate <=> 5-Oxo-D-proline + H2O (R01583, EC 4.2.1.48). Catalysed by D-glutamate cyclase: DGLUCY (127017420).
  L-Serine <=> D-Serine (R00589, EC 5.1.1.18). Catalysed by serine racemase: SRR (127024506).
  D-Serine <=> Pyruvate. D-Serine <=> Pyruvate + Ammonia (R00221, EC 4.3.1.18). Catalysed by D-serine ammonia-lyase: 127013797.
  D-Proline => 1-Pyrroline-2-carboxylate. D-Proline + Oxygen <=> 1-Pyrroline-2-carboxylate + Hydrogen peroxide (R02894, EC 1.4.3.3). Catalysed by D-amino-acid oxidase: DAO.
